Isopentenyl diphosphate biosynthesis via DXP pathway in Palleronia sediminis

Class: Isoprenoid biosynthesis. Proteins placed by automatic annotation (unreviewed entries).

Sub-pathway: isopentenyl diphosphate from 1-deoxy-D-xylulose 5-phosphate
Step 1 of 6: 1-deoxy-D-xylulose-5-phosphate reductoisomerase (EC 1.1.1.267). Genes: dxr (E2L08_02610, A0A4R6AK50)
  2-C-methyl-D-erythritol 4-phosphate + NADP(+) = 1-deoxy-D-xylulose 5-phosphate + NADPH + H(+) [RHEA:13717]
Step 3 of 6: 4-(cytidine 5'-diphospho)-2-C-methyl-D-erythritol kinase (EC 2.7.1.148). Genes: ispE (E2L08_14255, A0A4R5ZYG3)
  4-CDP-2-C-methyl-D-erythritol + ATP = 4-CDP-2-C-methyl-D-erythritol 2-phosphate + ADP + H(+) [RHEA:18437]
Step 4 of 6: 2-C-methyl-D-erythritol 2,4-cyclodiphosphate synthase (EC 4.6.1.12); 2-C-methyl-D-erythritol 4-phosphate cytidylyltransferase (EC 2.7.7.60). Genes: ispDF (E2L08_02815, A0A4R6AJR3)
  4-CDP-2-C-methyl-D-erythritol 2-phosphate = 2-C-methyl-D-erythritol 2,4-cyclic diphosphate + CMP [RHEA:23864]
  2-C-methyl-D-erythritol 4-phosphate + CTP + H(+) = 4-CDP-2-C-methyl-D-erythritol + diphosphate [RHEA:13429]
Step 5 of 6: (E)-4-hydroxy-3-methylbut-2-enyl-diphosphate synthase (flavodoxin) (EC 1.17.7.3). Genes: ispG (E2L08_03605, A0A4R6AKK5)
  (2E)-4-hydroxy-3-methylbut-2-enyl diphosphate + oxidized [flavodoxin] + H2O + 2 H(+) = 2-C-methyl-D-erythritol 2,4-cyclic diphosphate + reduced [flavodoxin] [RHEA:43604]
Step 6 of 6: 4-hydroxy-3-methylbut-2-enyl diphosphate reductase (EC 1.17.7.4). Genes: ispH (E2L08_15485, A0A4R6A2V9)
  dimethylallyl diphosphate + 2 oxidized [2Fe-2S]-[ferredoxin] + H2O = (2E)-4-hydroxy-3-methylbut-2-enyl diphosphate + 2 reduced [2Fe-2S]-[ferredoxin] + 2 H(+) [RHEA:24825]
  isopentenyl diphosphate + 2 oxidized [2Fe-2S]-[ferredoxin] + H2O = (2E)-4-hydroxy-3-methylbut-2-enyl diphosphate + 2 reduced [2Fe-2S]-[ferredoxin] + 2 H(+) [RHEA:24488]
